A KEGG organism pathway
Organism: Abiotrophia defectiva (Prokaryotes > Bacteria > Bacilli > Abiotrophia)
Projected from a reference pathway through KEGG orthologs, so not all of it need apply to this organism.
Only part of this genome's gene assignments is listed here.

Reaction sequence 1
Step 1: D-Galactose <=> alpha-D-Galactose (R10619, EC 5.1.3.3). Catalysed by aldose 1-epimerase: FOC79_05700.
Step 2: alpha-D-Galactose => alpha-D-Galactose 1-phosphate. ATP + alpha-D-Galactose <=> ADP + alpha-D-Galactose 1-phosphate (R01092, EC 2.7.1.6). Catalysed by galactokinase: FOC79_02280.
Step 3: alpha-D-Galactose 1-phosphate + UDP-glucose <=> UDP-alpha-D-galactose + D-Glucose 1-phosphate. UDP-glucose + alpha-D-Galactose 1-phosphate <=> D-Glucose 1-phosphate + UDP-alpha-D-galactose (R00955, EC 2.7.7.12). Catalysed by UDPglucose--hexose-1-phosphate uridylyltransferase: galT (FOC79_02285).
Step 4: UDP-alpha-D-galactose <=> UDP-glucose. UDP-glucose <=> UDP-alpha-D-galactose (R00291, EC 5.1.3.2). Catalysed by UDP-glucose 4-epimerase: galE (FOC79_01005).

Further reactions
UDP-alpha-D-galactose <=> UDP-alpha-D-galactofuranose (R00505, EC 5.4.99.9). Catalysed by UDP-galactopyranose mutase: glf (FOC79_05135).
D-Tagatose 6-phosphate <=> D-Tagatose 1,6-bisphosphate. D-Tagatose 6-phosphate + ATP <=> D-Tagatose 1,6-bisphosphate + ADP (R03236, EC 2.7.1.11). Catalysed by 6-phosphofructokinase 1: pfkA (FOC79_08210).
D-Tagatose 1,6-bisphosphate <=> Glycerone phosphate + D-Glyceraldehyde 3-phosphate (R01069, EC 4.1.2.40). Catalysed by tagatose 1,6-diphosphate aldolase: lacD (FOC79_04810).
D-Tagatose 6-phosphate <=> D-Tagatose 1,6-bisphosphate. CTP + D-Tagatose 6-phosphate <=> CDP + D-Tagatose 1,6-bisphosphate (R03237, EC 2.7.1.11). Catalysed by 6-phosphofructokinase 1: pfkA.
D-Tagatose 6-phosphate <=> D-Tagatose 1,6-bisphosphate. UTP + D-Tagatose 6-phosphate <=> UDP + D-Tagatose 1,6-bisphosphate (R03238, EC 2.7.1.11). Catalysed by 6-phosphofructokinase 1: pfkA.
D-Tagatose 6-phosphate <=> D-Tagatose 1,6-bisphosphate. ITP + D-Tagatose 6-phosphate <=> IDP + D-Tagatose 1,6-bisphosphate (R03239, EC 2.7.1.11). Catalysed by 6-phosphofructokinase 1: pfkA.
Galactitol => Galactitol 1-phosphate. Galactitol + Protein N(pi)-phospho-L-histidine <=> Galactitol 1-phosphate + Protein histidine (R05570, EC 2.7.1.200). Catalysed by galactitol PTS system EIIA component: FOC79_02250, FOC79_02335; galactitol PTS system EIIB component: FOC79_02240, FOC79_02330.
Lactose => alpha-D-Glucose + D-Galactose. Lactose + H2O <=> alpha-D-Glucose + D-Galactose (R01678, EC 3.2.1.23). Catalysed by beta-galactosidase: FOC79_02205, FOC79_05760.
alpha-D-Glucose <=> alpha-D-Glucose 6-phosphate. ATP + alpha-D-Glucose <=> ADP + alpha-D-Glucose 6-phosphate (R01786, EC 2.7.1.2). Catalysed by glucokinase: FOC79_00055, FOC79_04790.
Galactan => D-Galactose. Galactan + H2O <=> D-Galactose + Galactan (R01105, EC 3.2.1.23). Catalysed by beta-galactosidase: FOC79_02205, FOC79_05760; beta-galactosidase: FOC79_02365.
alpha-D-Galactosyl-(1->3)-1D-myo-inositol <=> D-Galactose + myo-Inositol. alpha-D-Galactosyl-(1->3)-1D-myo-inositol + H2O <=> myo-Inositol + D-Galactose (R01194, EC 3.2.1.22). Catalysed by alpha-galactosidase: FOC79_01690, FOC79_02425.
Raffinose => Sucrose. Raffinose + H2O <=> D-Galactose + Sucrose (R01103, EC 3.2.1.22). Catalysed by alpha-galactosidase: FOC79_01690, FOC79_02425.
Sucrose => D-Glucose + D-Fructose. Sucrose + H2O <=> D-Fructose + D-Glucose (R00801, EC 3.2.1.26). Catalysed by beta-fructofuranosidase: FOC79_01985, FOC79_03245.
Raffinose => Melibiose. Raffinose + H2O <=> Melibiose + D-Fructose (R02410, EC 3.2.1.26). Catalysed by beta-fructofuranosidase: FOC79_01985, FOC79_03245.
Melibiose => D-Galactose + D-Glucose. Melibiose + H2O <=> D-Galactose + D-Glucose (R01101, EC 3.2.1.22). Catalysed by alpha-galactosidase: FOC79_01690, FOC79_02425.
Stachyose => D-Galactose + Raffinose. Stachyose + H2O <=> Raffinose + D-Galactose (R03634, EC 3.2.1.22). Catalysed by alpha-galactosidase: FOC79_01690, FOC79_02425.
Stachyose => D-Gal alpha 1->6D-Gal alpha 1->6D-Glucose. Stachyose + H2O <=> D-Gal alpha 1->6D-Gal alpha 1->6D-Glucose + D-Fructose (R03635, EC 3.2.1.26). Catalysed by beta-fructofuranosidase: FOC79_01985, FOC79_03245.
D-Gal alpha 1->6D-Gal alpha 1->6D-Glucose => Melibiose + D-Galactose. D-Gal alpha 1->6D-Gal alpha 1->6D-Glucose + H2O <=> D-Galactose + Melibiose (R05549, EC 3.2.1.22). Catalysed by alpha-galactosidase: FOC79_01690, FOC79_02425.
D-Glucose 1-phosphate <=> UDP-glucose. UTP + D-Glucose 1-phosphate <=> Diphosphate + UDP-glucose (R00289, EC 2.7.7.9). Catalysed by UTP--glucose-1-phosphate uridylyltransferase: galU (FOC79_01010), galU (FOC79_02550).
D-Glucose 1-phosphate <=> alpha-D-Glucose 6-phosphate (R00959, EC 5.4.2.2). Catalysed by phosphoglucomutase: FOC79_03630.
3-beta-D-Galactosyl-sn-glycerol <=> Glycerol + D-Galactose. 3-beta-D-Galactosyl-sn-glycerol + H2O <=> D-Galactose + Glycerol (R01104, EC 3.2.1.22). Catalysed by alpha-galactosidase: FOC79_01690, FOC79_02425.
Epimelibiose <=> D-Mannose + D-Galactose. Epimelibiose + H2O <=> D-Mannose + D-Galactose (R01329, EC 3.2.1.22). Catalysed by alpha-galactosidase: FOC79_01690, FOC79_02425.
Melibiitol <=> D-Sorbitol + D-Galactose. Melibiitol + H2O <=> D-Sorbitol + D-Galactose (R02926, EC 3.2.1.22). Catalysed by alpha-galactosidase: FOC79_01690, FOC79_02425.
D-Galactosamine 6-phosphate => D-Tagatose 6-phosphate. D-Galactosamine 6-phosphate + H2O <=> D-Tagatose 6-phosphate + Ammonia (R08365, EC 3.5.99.-). Catalysed by D-galactosamine 6-phosphate deaminase/isomerase: FOC79_04800.

The pathway described above: Galactose metabolism - Abiotrophia defectiva
KEGG pathway adc00052
Class: Metabolism > Carbohydrate metabolism

Modules complete in this genome
Galactose degradation, Leloir pathway, galactose => alpha-D-glucose-1P (M00632)
UDP-Gal biosynthesis, Gal => UDP-Gal (M00554)
UDP-Galf biosynthesis, UDP-Glc => UDP-Galf (M01004)
